Urea cycle in Psilocybe cf. subviscida

Class: Nitrogen metabolism. Proteins placed by automatic annotation (unreviewed entries).

Other members. Genes: D9619_005482 (A0A8H5BWL4)
